Glycosylphosphatidylinositol-anchor biosynthesis in Ixodes ricinus

Class: Glycolipid biosynthesis. Proteins placed by automatic annotation (unreviewed entries).

Other members. Genes: V5GJB7, V5GQK2, V5GYT5, V5H0V3, V5H2R2, V5H369, V5H849, V5H9D4, V5HDA5, V5HE40, V5HIJ6, V5HJR5, V5HT46, V5IIQ3, A0A0K8R7F6, A0A0K8RDR8, A0A0K8RDX5, A0A0K8RQP5, A0A131XWR2, A0A131XX09, A0A131Y0X5, A0A131Y4G8, A0A131Y6K3, A0A131Y6X8
